RNA processing > organelle machinery > RNA modification > A-to-I RNA editing
Tarenaya hassleriana, MapMan bin assignment (PLAZA 5.0)

Identifier: 16.11.3.4
Parent bin: RNA processing > organelle machinery > RNA modification
Child terms with annotated genes: RNA processing > organelle machinery > RNA modification > A-to-I RNA editing > chloroplast-tRNA adenosine deaminase (2)

RNA processing > organelle machinery > RNA modification > A-to-I RNA editing > chloroplast-tRNA adenosine deaminase (2):
- THA.LOC104808436
- THA.LOC104801666
